Organism: Chenopodium quinoa
Source: MapMan bin assignment (PLAZA 5.0)

Genes assigned to this bin (4):
AUR62029473, LOC110739470, AUR62010069, AUR62016997

MapMan bin: RNA processing > RNA chaperone activities > RNA chaperone (CSP)
Identifier: 16.7.1
Parent bin: RNA processing > RNA chaperone activities
